A KEGG organism pathway
Organism: Halosimplex rubrum (Prokaryotes > Archaea > Methanobacteriota > Halosimplex)
Projected from a reference pathway through KEGG orthologs, so not all of it need apply to this organism.

## Genes
- HZS55_00905: anthranilate synthase component I family protein [K01657; EC 4.1.3.27]
- trpE (HZS55_10310): anthranilate synthase component I [K01657; EC 4.1.3.27]
- HZS55_00900: aminodeoxychorismate/anthranilate synthase component II [K01658; EC 4.1.3.27]
- HZS55_10305: aminodeoxychorismate/anthranilate synthase component II [K01658; EC 4.1.3.27]
- HZS55_01855: extracellular solute-binding protein [K02055]
- HZS55_01845: ABC transporter permease subunit [K02053]
- HZS55_01850: ABC transporter permease subunit [K02053]
- HZS55_01840: ABC transporter ATP-binding protein [K02052]
- HZS55_11780: branched-chain amino acid ABC transporter permease [K01997]
- HZS55_11775: branched-chain amino acid ABC transporter permease [K01998]
- HZS55_11770: ABC transporter ATP-binding protein [K01995]
- HZS55_11765: ABC transporter ATP-binding protein [K01996]
- HZS55_18480: long-chain fatty acid--CoA ligase [K01897; EC 6.2.1.3]
- HZS55_01500: hypothetical protein [K02035]
- HZS55_01600: ABC transporter substrate-binding protein [K02035]
- HZS55_12375: ABC transporter substrate-binding protein [K02035]
- HZS55_12855: twin-arginine translocation signal domain-containing protein [K02035]
- HZS55_14570: hypothetical protein [K02035]
- HZS55_16565: hypothetical protein [K02035]
- HZS55_19645: twin-arginine translocation signal domain-containing protein [K02035]
- HZS55_21620: ABC transporter substrate-binding protein [K02035]
- HZS55_21910: ABC transporter substrate-binding protein [K02035]
- HZS55_01495: ABC transporter permease [K02033]
- HZS55_01595: ABC transporter permease [K02033]
- HZS55_12380: ABC transporter permease [K02033]
- HZS55_12860: ABC transporter permease [K02033]
- HZS55_14575: ABC transporter permease [K02033]
- HZS55_16535: ABC transporter permease [K02033]
- HZS55_19640: ABC transporter permease [K02033]
- HZS55_21615: ABC transporter permease [K02033]
- HZS55_21905: ABC transporter permease [K02033]
- HZS55_01490: ABC transporter permease [K02034]
- HZS55_01590: ABC transporter permease [K02034]
- HZS55_12385: ABC transporter permease subunit [K02034]
- HZS55_12865: ABC transporter permease [K02034]
- HZS55_14580: ABC transporter permease [K02034]
- HZS55_16530: ABC transporter permease [K02034]
- HZS55_19635: ABC transporter permease [K02034]
- HZS55_21610: ABC transporter permease [K02034]
- HZS55_21900: ABC transporter permease [K02034]
- HZS55_01485: ABC transporter ATP-binding protein [K02031]
- HZS55_01585: ABC transporter ATP-binding protein [K02031]
- HZS55_12390: ABC transporter ATP-binding protein [K02031]
- HZS55_12870: ABC transporter ATP-binding protein [K02031]
- HZS55_14565: ABC transporter ATP-binding protein [K02031]
- HZS55_16525: ABC transporter ATP-binding protein [K02031]
- HZS55_19630: ABC transporter ATP-binding protein [K02031]
- HZS55_20440: ATP-binding cassette domain-containing protein [K02031]
- HZS55_21605: ABC transporter ATP-binding protein [K02031]
- HZS55_21895: ABC transporter ATP-binding protein [K02031]
- HZS55_01580: ATP-binding cassette domain-containing protein [K02032]
- HZS55_12875: ATP-binding cassette domain-containing protein [K02032]
- HZS55_19625: ATP-binding cassette domain-containing protein [K02032]
- HZS55_21890: ATP-binding cassette domain-containing protein [K02032]
- secY (HZS55_12850): preprotein translocase subunit SecY [K03076]
- ftsY (HZS55_06940): signal recognition particle-docking protein FtsY [K03110]
- ffh (HZS55_02180): signal recognition particle protein [K03106; EC 3.6.5.4]

The pathway described above: Quorum sensing - Halosimplex rubrum
KEGG pathway hrr02024
Class: Cellular Processes > Cellular community - prokaryotes
